# Nitrogen metabolism - Telmatocola sphagniphila
KEGG pathway tsph00910
Organism: Telmatocola sphagniphila (Prokaryotes > Bacteria > Planctomycetota > Telmatocola)
Derived from the reference map by orthology, which does not show that the pathway is active here.
Class: Metabolism > Energy metabolism

The biological process of the nitrogen cycle is a complex interplay among different microorganisms catalyzing different reactions, where nitrogen is found in various oxidation states ranging from +5 in nitrate to -3 in ammonia. The core nitrogen cycle involves four reduction pathways and two oxidation pathways. Nitrogen fixation is the process of reducing atmospheric molecular nitrogen to ammonia, a biologically useful reduced form incorporated into amino acids and other vital compounds. The ability of fixing atmospheric nitrogen by the nitrogenase enzyme complex is present in restricted prokaryotes (diazotrophs). The other reduction pathways are assimilatory nitrate reduction and dissimilatory nitrate reduction both for conversion to ammonia, and denitrification. Denitrification is a respiration in which nitrate or nitrite is reduced as a terminal electron acceptor under low oxygen or anoxic conditions, producing gaseous nitrogen compounds (N2, NO and N2O) to the atmosphere. The two oxidation pathways are nitrification and anaerobic ammonium oxidation (anammox). Nitrification is the oxidation of ammonia (NH3) with oxygen into nitrite followed by the oxidation of nitrite into nitrate. The first step is performed by ammonia-oxidizing microorganisms (e.g., Nitrosomonas and Nitrosococcus) and the second step by nitrite-oxidizing microorganisms (e.g., Nitrobacter). Anammox is a biochemical process of oxidizing ammonium (NH4+) into dinitrogen gas (N2) using nitrite as an electron acceptor. It occurs in the anammoxosome, a membrane bound compartment inside the cytoplasm, of anammox bacteria (e.g., Planctomycetes).

Reactions:
  Ammonia => L-Glutamine. ATP + L-Glutamate + Ammonia <=> ADP + Orthophosphate + L-Glutamine (R00253, EC 6.3.1.2). Catalysed by glutamine synthetase: glnA (KIH39_02860), KIH39_02885.
  L-Glutamine => L-Glutamate. 2 L-Glutamate + 2 Oxidized ferredoxin <=> L-Glutamine + 2-Oxoglutarate + 2 Reduced ferredoxin + 2 H+ (R00021, EC 1.4.7.1). Catalysed by glutamate synthase (ferredoxin): KIH39_16360.
  L-Glutamate <=> Ammonia. L-Glutamate + NAD+ + H2O <=> 2-Oxoglutarate + Ammonia + NADH + H+ (R00243, EC 1.4.1.3). Catalysed by glutamate dehydrogenase (NAD(P)+): KIH39_16755.
  L-Glutamate <=> Ammonia. L-Glutamate + NADP+ + H2O <=> 2-Oxoglutarate + Ammonia + NADPH + H+ (R00248, EC 1.4.1.3). Catalysed by glutamate dehydrogenase (NAD(P)+): KIH39_16755.
  CO2 => HCO3-. HCO3- + H+ <=> CO2 + H2O (R10092, EC 4.2.1.1). Catalysed by carbonic anhydrase: KIH39_16485, KIH39_17025, KIH39_09980.
